Organism: Sutterella parvirubra YIT 11816. Proteins placed by automatic annotation (unreviewed entries).

Sub-pathway: phosphatidylglycerol from CDP-diacylglycerol
Step 2 of 2: phosphatidylglycerophosphatase (EC 3.1.3.27). Genes: HMPREF9440_02039 (H3KH00)
  a 1,2-diacyl-sn-glycero-3-phospho-(1'-sn-glycero-3'-phosphate) + H2O = a 1,2-diacyl-sn-glycero-3-phospho-(1'-sn-glycerol) + phosphate [RHEA:33751]

Pathway: phosphatidylglycerol biosynthesis (phospholipid metabolism) in Sutterella parvirubra YIT 11816.
